Peptidoglycan biosynthesis - Cyanobium sp. NIES-981
KEGG pathway cyi00550
Organism: Cyanobium sp. NIES-981 (Prokaryotes > Bacteria > Cyanobacteriota > Cyanobium)
Derived from the reference map by orthology, which does not show that the pathway is active here.
Class: Metabolism > Glycan biosynthesis and metabolism

Reactions:
UDP-N-acetyl-alpha-D-glucosamine => UDP-N-acetyl-3-(1-carboxyvinyl)-D-glucosamine. Phosphoenolpyruvate + UDP-N-acetyl-alpha-D-glucosamine <=> UDP-N-acetyl-3-(1-carboxyvinyl)-D-glucosamine + Orthophosphate (R00660, EC 2.5.1.7). Catalysed by UDP-N-acetylglucosamine 1-carboxyvinyltransferase: murA (CBM981_1344).
UDP-N-acetyl-3-(1-carboxyvinyl)-D-glucosamine => UDP-N-acetylmuramate. UDP-N-acetylmuramate + NAD+ <=> UDP-N-acetyl-3-(1-carboxyvinyl)-D-glucosamine + NADH + H+ (R03191, EC 1.3.1.98). Catalysed by UDP-N-acetylmuramate dehydrogenase: murB (CBM981_2393).
UDP-N-acetylmuramate => UDP-N-acetylmuramoyl-L-alanine. ATP + UDP-N-acetylmuramate + L-Alanine <=> ADP + Orthophosphate + UDP-N-acetylmuramoyl-L-alanine (R03193, EC 6.3.2.8). Catalysed by UDP-N-acetylmuramate--alanine ligase: murC (CBM981_2392).
UDP-N-acetylmuramoyl-L-alanine => UDP-N-acetylmuramoyl-L-alanyl-D-glutamate. ATP + UDP-N-acetylmuramoyl-L-alanine + D-Glutamate <=> ADP + Orthophosphate + UDP-N-acetylmuramoyl-L-alanyl-D-glutamate (R02783, EC 6.3.2.9). Catalysed by UDP-N-acetylmuramoylalanine--D-glutamate ligase: murD (CBM981_2804).
UDP-N-acetylmuramoyl-L-alanyl-gamma-D-glutamyl-L-lysine + D-Alanyl-D-alanine => UDPMurNAc(oyl-L-Ala-D-gamma-Glu-L-Lys-D-Ala-D-Ala). ATP + UDP-N-acetylmuramoyl-L-alanyl-gamma-D-glutamyl-L-lysine + D-Alanyl-D-alanine <=> ADP + Orthophosphate + UDPMurNAc(oyl-L-Ala-D-gamma-Glu-L-Lys-D-Ala-D-Ala) (R04573, EC 6.3.2.10). Catalysed by UDP-N-acetylmuramoyl-tripeptide--D-alanyl-D-alanine ligase: murF (CBM981_0725).
UDPMurNAc(oyl-L-Ala-D-gamma-Glu-L-Lys-D-Ala-D-Ala) + di-trans,poly-cis-Undecaprenyl phosphate => MurAc(oyl-L-Ala-D-gamma-Glu-L-Lys-D-Ala-D-Ala)-diphospho-undecaprenol. UDPMurNAc(oyl-L-Ala-D-gamma-Glu-L-Lys-D-Ala-D-Ala) + di-trans,poly-cis-Undecaprenyl phosphate <=> UMP + MurAc(oyl-L-Ala-D-gamma-Glu-L-Lys-D-Ala-D-Ala)-diphospho-undecaprenol (R05629, EC 2.7.8.13). Catalysed by phospho-N-acetylmuramoyl-pentapeptide-transferase: mraY (CBM981_2433).
MurAc(oyl-L-Ala-D-gamma-Glu-L-Lys-D-Ala-D-Ala)-diphospho-undecaprenol => Undecaprenyl-diphospho-N-acetylmuramoyl-(N-acetylglucosamine)-L-alanyl-gamma-D-glutamyl-L-lysyl-D-alanyl-D-alanine. MurAc(oyl-L-Ala-D-gamma-Glu-L-Lys-D-Ala-D-Ala)-diphospho-undecaprenol + UDP-N-acetyl-alpha-D-glucosamine <=> Undecaprenyl-diphospho-N-acetylmuramoyl-(N-acetylglucosamine)-L-alanyl-gamma-D-glutamyl-L-lysyl-D-alanyl-D-alanine + UDP (R05662, EC 2.4.1.227). Catalysed by UDP-N-acetylglucosamine--N-acetylmuramyl-(pentapeptide) pyrophosphoryl-undecaprenol N-acetylglucosamine transferase: murG (CBM981_2209).
UDP-N-acetylmuramoyl-L-alanyl-D-glutamate => UDP-N-acetylmuramoyl-L-alanyl-gamma-D-glutamyl-meso-2,6-diaminopimelate. ATP + UDP-N-acetylmuramoyl-L-alanyl-D-glutamate + meso-2,6-Diaminoheptanedioate <=> ADP + Orthophosphate + UDP-N-acetylmuramoyl-L-alanyl-gamma-D-glutamyl-meso-2,6-diaminopimelate (R02788, EC 6.3.2.13). Catalysed by UDP-N-acetylmuramoyl-L-alanyl-D-glutamate--2,6-diaminopimelate ligase: murE (CBM981_1335).
UDP-N-acetylmuramoyl-L-alanyl-gamma-D-glutamyl-meso-2,6-diaminopimelate + D-Alanyl-D-alanine => UDP-N-acetylmuramoyl-L-alanyl-D-glutamyl-6-carboxy-L-lysyl-D-alanyl-D-alanine. ATP + UDP-N-acetylmuramoyl-L-alanyl-gamma-D-glutamyl-meso-2,6-diaminopimelate + D-Alanyl-D-alanine <=> ADP + Orthophosphate + UDP-N-acetylmuramoyl-L-alanyl-D-glutamyl-6-carboxy-L-lysyl-D-alanyl-D-alanine (R04617, EC 6.3.2.10). Catalysed by UDP-N-acetylmuramoyl-tripeptide--D-alanyl-D-alanine ligase: murF.
UDP-N-acetylmuramoyl-L-alanyl-D-glutamyl-6-carboxy-L-lysyl-D-alanyl-D-alanine + di-trans,poly-cis-Undecaprenyl phosphate => Undecaprenyl-diphospho-N-acetylmuramoyl-L-alanyl-D-glutamyl-meso-2,6-diaminopimeloyl-D-alanyl-D-alanine. UDP-N-acetylmuramoyl-L-alanyl-D-glutamyl-6-carboxy-L-lysyl-D-alanyl-D-alanine + di-trans,poly-cis-Undecaprenyl phosphate <=> UMP + Undecaprenyl-diphospho-N-acetylmuramoyl-L-alanyl-D-glutamyl-meso-2,6-diaminopimeloyl-D-alanyl-D-alanine (R05630, EC 2.7.8.13). Catalysed by phospho-N-acetylmuramoyl-pentapeptide-transferase: mraY.
Undecaprenyl-diphospho-N-acetylmuramoyl-L-alanyl-D-glutamyl-meso-2,6-diaminopimeloyl-D-alanyl-D-alanine => Undecaprenyl-diphospho-N-acetylmuramoyl-(N-acetylglucosamine)-L-alanyl-D-glutamyl-meso-2,6-diaminopimeloyl-D-alanyl-D-alanine. Undecaprenyl-diphospho-N-acetylmuramoyl-L-alanyl-D-glutamyl-meso-2,6-diaminopimeloyl-D-alanyl-D-alanine + UDP-N-acetyl-alpha-D-glucosamine <=> Undecaprenyl-diphospho-N-acetylmuramoyl-(N-acetylglucosamine)-L-alanyl-D-glutamyl-meso-2,6-diaminopimeloyl-D-alanyl-D-alanine + UDP (R05032, EC 2.4.1.227). Catalysed by UDP-N-acetylglucosamine--N-acetylmuramyl-(pentapeptide) pyrophosphoryl-undecaprenol N-acetylglucosamine transferase: murG.
UDP-N-acetyl-3-(1-carboxyvinyl)-D-glucosamine => UDP-N-acetylmuramate. UDP-N-acetylmuramate + NADP+ <=> UDP-N-acetyl-3-(1-carboxyvinyl)-D-glucosamine + NADPH + H+ (R03192, EC 1.3.1.98). Catalysed by UDP-N-acetylmuramate dehydrogenase: murB.
D-Alanine <=> D-Alanyl-D-alanine. ATP + 2 D-Alanine <=> ADP + Orthophosphate + D-Alanyl-D-alanine (R01150, EC 6.3.2.4). Catalysed by D-alanine-D-alanine ligase: ddl (CBM981_1355).
trans,trans-Farnesyl diphosphate => di-trans,poly-cis-Undecaprenyl diphosphate. trans,trans-Farnesyl diphosphate + 8 Isopentenyl diphosphate <=> di-trans,poly-cis-Undecaprenyl diphosphate + 8 Diphosphate (R06447, EC 2.5.1.31). Catalysed by undecaprenyl diphosphate synthase: uppS (CBM981_1182).
di-trans,poly-cis-Undecaprenyl diphosphate => di-trans,poly-cis-Undecaprenyl phosphate. di-trans,poly-cis-Undecaprenyl diphosphate + H2O <=> di-trans,poly-cis-Undecaprenyl phosphate + Orthophosphate (R05627, EC 3.6.1.27). Catalysed by undecaprenyl-diphosphatase: uppP (CBM981_3098).

Other genes on the map:
CBM981_0642: Penicillin-binding protein [K05366; EC 2.4.99.28, 3.4.16.4]
CBM981_1482: Penicillin-binding protein 1A [K05366; EC 2.4.99.28, 3.4.16.4]
ftsW (CBM981_2851): Lipid II flippase FtsW [K03588; EC 2.4.99.28]
mrdB (CBM981_1827): Rod shape-determining protein RodA [K05837; EC 2.4.99.28]
mrdA (CBM981_2371): Penicillin-binding protein 2 [K05515; EC 3.4.16.4]
CBM981_0823: Peptidoglycan glycosyltransferase [K03587; EC 3.4.16.4]
dacB (CBM981_0533): D-alanyl-D-alanine carboxypeptidase/D-alanyl-D-alanine-endopeptidase [K07259; EC 3.4.16.4, 3.4.21.-]
CBM981_0620: D-alanyl-D-alanine carboxypeptidase [K07260; EC 3.4.17.14]
